EMBL GEMs Bacillus shackletonii LMG 18435, a genome-scale metabolic model of Bacillus shackletonii LMG 18435: subsystems with one or two reactions
The model file names no subsystems; reactions are grouped by the subsystem or pathway that their identifiers have in BiGG, VMH, KEGG or MetaCyc, so a group may be only a fragment of its pathway.

- ATP + 2 H+ + 2-Dehydro-D-gluconate -> ADP + 6-Phospho-2-dehydro-D-gluconate in the cytosol. Dehydrogluconokinase (EC 2.7.1.13), encoded by WP_055738514.1.
- NADPH + 6-Phospho-2-dehydro-D-gluconate <-> 6-Phospho-D-gluconate + 2 H+ + NADP+ in the cytosol. Phosphogluconate 2 dehydrogenase (EC 1.1.1.43), encoded by WP_055738279.1.
Subsystem: Glycolysis

- 2-Oxoglutarate + H+ + Isochorismate -> 2-Succinyl-6-hydroxy-2,4-cyclohexadiene-1-carboxylate + CO2 + Pyruvate in the cytosol. 2 succinyl 6 hydroxy 2 4 cyclohexadiene 1 carboxylate synthase (EC 2.2.1.9, 2.5.1.64, 4.1.1.71), encoded by WP_055738953.1.
Subsystem: Ubiquinone and other terpenoid-quinone biosynthesis

- (R)-3-Hydroxytetradecanoyl-[acyl-carrier protein] + CoA <-> Acyl carrier protein + (R)-3-hydroxytetradecanoyl-coa in the cytosol. 3 Hydroxyacyl ACPCoA Transacylase, no gene assigned.
- 3-Oxotetradecanoyl-CoA + H+ + NADPH <-> NADP+ + (R)-3-hydroxytetradecanoyl-coa in the cytosol. 3R  3 Hydroxyacyl CoANADP oxidoreductase (EC 1.1.1.36), encoded by WP_055738413.1.
Subsystem: PHAs Metabolism

- CoA + 3-Oxoadipyl-CoA -> Acetyl-CoA + Succinyl-CoA in the cytosol. 3-oxoadipyl-CoA thiolase (EC 2.3.1.174), encoded by WP_055739363.1 or WP_055740968.1.
Subsystem: Benzoate degradation

- Acyl carrier protein + H2O -> Apoprotein + H+ + Pantetheine 4'-phosphate in the cytosol. [acyl-carrier-protein] phosphodiesterase (EC 3.1.4.14), encoded by WP_055739540.1.
Subsystem: Vitamins & Cofactor Biosynthesis

- CoA + H2O -> 2 H+ + Pantetheine 4'-phosphate + Adenosine 3',5'-bisphosphate in the cytosol. Acyl Carrier Protein Synthase (EC 3.6.1.-), encoded by WP_055739279.1.
- D-4'-Phosphopantothenate + CTP + L-Cysteine -> N-((R)-4-Phosphopantothenoyl)-L-cysteine + CDP + H+ + Phosphate in the cytosol. Phosphopantothenate-cysteine ligase (EC 6.3.2.5), encoded by WP_055740466.1.
Subsystem: Vitamins and Cofactor Biosynthesis

- ATP + CoA + Propionate (n-C3:0) -> AMP + Propanoyl-CoA + Diphosphate in the cytosol. Acetyl-CoA synthase (propionate) (EC 6.2.1.17), encoded by WP_055739009.1.
- ATP + Bicarbonate + Propanoyl-CoA -> ADP + H+ + (S)-Methylmalonyl-CoA + Phosphate in the cytosol. Propionyl-CoA carboxylase (EC 6.4.1.3), encoded by WP_055739342.1 or WP_055740513.1 or (WP_055739342.1 and WP_055740514.1).
Subsystem: Propanoate metabolism

- CoA + NAD+ + R Acetoin -> Acetaldehyde + Acetyl-CoA + H+ + NADH in the cytosol. Acetoin dehydrogenase, encoded by WP_055738497.1 and WP_055738499.1 and WP_055738666.1 and WP_055738668.1.
Subsystem: Alternate Carbon, Butanediol Metabolism

- 5-amino-1-(5-phospho-D-ribosyl)imidazole + ATP + CO2 + H2O -> 5-amino-1-(5-phospho-D-ribosyl)imidazole-4-carboxylate + ADP + 2 H+ + Phosphate in the cytosol. Phosphoribosylaminoimidazole carboxylase  ATP dependent, encoded by WP_055741709.1 and WP_055741710.1.
Subsystem: Purine metabolism (De novo)

- 2-Oxoglutarate + D-Alanine <-> D-Glutamate + Pyruvate in the cytosol. D-alanine transaminase (EC 2.6.1.21), encoded by WP_055738985.1.
Subsystem: Stickland Reaction

- Formaldehyde + H2O + NAD+ -> Formate + 2 H+ + NADH in the cytosol. Aldehyde dehydrogenase  formaldehyde  NAD (EC 1.2.1.46), encoded by WP_055739580.1.
Subsystem: Redox Metabolism

- H2O + NAD+ + Indole 3 acetaldehyde -> 2 H+ + NADH + Indole 3 acetate in the cytosol. Aldehyde dehydrogenase (indole-3-acetaldehyde, NAD) (EC 1.2.1.3), encoded by WP_055739696.1.
- 2-Oxoglutarate + L-Tryptophan <-> L-Glutamate + Indolepyruvate in the cytosol. Tryptophan transaminase (EC 2.6.1.27), encoded by WP_055738496.1 or WP_055738548.1 or WP_055740002.1.
Subsystem: Tryptophan metabolism

- Chorismate + Ammonium -> Anthranilate + H+ + H2O + Pyruvate in the cytosol. Anthranilate synthase 2 (EC 4.1.3.27), encoded by WP_055741935.1 and WP_055741936.1.
Subsystem: Phenylalanine, tyrosine and tryptophan biosynthesis

- Beta-Alanine + Pyruvate <-> L-Alanine + Malonate semialdehyde in the cytosol. B alanine pyruvate aminotransferase (EC 2.6.1.18), no gene assigned.
Subsystem: beta-Alanine metabolism

- ATP [cytosol] + H2O [cytosol] + L-Arginine [extracellular space] -> ADP [cytosol] + L-Arginine [cytosol] + H+ [cytosol] + Phosphate [cytosol]. L-arginine transport via ABC system (EC 3.6.3.21), encoded by WP_055741548.1 and WP_055741549.1 and WP_055741550.1.
- ATP [cytosol] + H2O [cytosol] + L-Threonine [extracellular space] -> ADP [cytosol] + H+ [cytosol] + Phosphate [cytosol] + L-Threonine [cytosol]. L-threonine transport via ABC system, encoded by WP_055740239.1 and WP_055740240.1 and WP_055740241.1 and WP_055740242.1 and WP_055740243.1.
Subsystem: ATP-driven transport

- ATP + H2O + Cellobiose -> ADP + D-Glucose 6-phosphate + D-Glucose + H+ in the cytosol. Beta-glucoside kinase, encoded by WP_055741796.1.
- H2O + Maltose -> 2 D-Glucose in the cytosol. Alpha glucosidase (EC 3.2.1.20), encoded by WP_055738735.1.
Subsystem: Starch and sucrose metabolism

- Dethiobiotin + 2 Sulfur -> Biotin + H+ + Hydrogen sulfide in the cytosol. Biotin synthase (EC 2.8.1.6), encoded by WP_055742343.1.
Subsystem: Coenzymes and prosthetic groups

- H2O + Choline sulfate -> Choline + H+ + Sulfate in the cytosol. CHOLINE-SULFATASE-RXN (EC 3.1.6.6), no gene assigned.
Subsystem: Alternate Carbon and Nitrogen source, Amines and Polyamines Metabolism

- D-Alanine + H2O + O2 -> Hydrogen peroxide + Ammonium + Pyruvate in the cytosol. D amino acid oxidase (EC 1.4.3.3), encoded by WP_055739989.1.
Subsystem: Other Amino Acid Metabolism

- Dihydroneopterin -> Glycolaldehyde + 2 Amino 4 hydroxy 6 hydroxymethyl 7 8 dihydropteridine in the cytosol. Dihydroneopterin aldolase, encoded by WP_055741703.1.
- 4-Aminobenzoate + 2 Amino 4 hydroxy 6 hydroxymethyl 7 8 dihydropteridine -> Dihydropteroate + H2O in the cytosol. Dihydropteroate synthase, encoded by WP_055741702.1.
Subsystem: Folate biosynthesis

- 3 H+ + Malonyl-[acyl-carrier protein] + 2 NADPH + Octadecanoyl-ACP (n-C18:0ACP) -> Acyl carrier protein + CO2 + H2O + 2 NADP+ + Eicosanoyl-ACP (n-C20:0) in the cytosol. Fatty acid biosynthesis (n-C20:0), no gene assigned.
Subsystem: Fatty acid synthesis

- D-Fructose 1-phosphate <-> Dihydroxyacetone phosphate + D-Glyceraldehyde in the cytosol. D Fructose 1 phosphate D glyceraldehyde 3 phosphate lyase (EC 4.1.2.13), encoded by WP_055738218.1 or WP_055739924.1 or WP_055741428.1.
Subsystem: Fructose and mannose metabolism

- O2 + Flavin mononucleotide reduced + Hexanesulfonate -> FMN + H+ + H2O + Sulfite + Hexanal in the cytosol. FMN dependent monooxygenase  hexanesulfonate, no gene assigned.
- O2 + Taurine + Flavin mononucleotide reduced -> FMN + H+ + H2O + Sulfite + Aminoacetaldehyde in the cytosol. FMN dependent monooxygenase  taurine, no gene assigned.
Subsystem: Phosphate and sulfur

- 2 Fe3+ [extracellular space] + Ubiquinol [cytosol] -> 2 Fe2+ [extracellular space] + 2 H+ [extracellular space] + Ubiquinone [cytosol]. Quinon:iron(III) oxidoreductase, no gene assigned.
- 2 H2 + NADP+ + Ferredoxin (oxidized form 4:2) <-> 3 H+ + NADPH + Ferredoxin (reduced form 4:2) in the cytosol. Ferredoxin NADPH linked hydrogenase, no gene assigned.
Subsystem: Energy Metabolism

- Glycine + H+ + Lipoylprotein -> CO2 + S Aminomethyldihydrolipoylprotein in the cytosol. Glycine-cleavage complex (EC 1.4.4.2), encoded by WP_055739298.1 and WP_055739299.1.
Subsystem: Glycine, serine and threonine metabolism

- 5,6,7,8-Tetrahydrofolate + S Aminomethyldihydrolipoylprotein -> 5,10-Methylenetetrahydrofolate + Ammonium + Dihydrolipolprotein in the cytosol. Glycine cleavage complex (EC 2.1.2.10), encoded by WP_055739297.1.
Subsystem: One carbon pool by folate

- (R)-S-Lactoylglutathione <-> Reduced glutathione + Methylglyoxal in the cytosol. Glyoxalase I; Ni-dependent (EC 4.4.1.5), encoded by WP_055742379.1.
Subsystem: Calvin cycle/Pentose phosphate pathway

- 2-Hydroxyhepta-2-4-dienedioate <-> 2-Oxohept-3-ene-1,7-dioate in the cytosol. 2-hydroxyhepta-2,4-diene-1,7-dioate isomerase, encoded by WP_055740985.1 or WP_055740986.1.
- H2O + 2-Oxohept-3-ene-1,7-dioate -> 2,4-Dihydroxyhept-2-enedioate in the cytosol. 2-oxo-hept-3-ene-1,7-dioate hydratase (EC 4.2.1.-), no gene assigned.
Subsystem: Tyrosine metabolism

- Myo-Inositol + NAD+ -> H+ + NADH + 2-Inosose in the cytosol. Inositol 2-dehydrogenase (EC 1.1.1.18), encoded by WP_055740046.1 or WP_055741025.1 or WP_055742347.1.
- Acetoacetate + Succinyl-CoA -> Acetoacetyl-CoA + Succinate in the cytosol. 3-oxoacid CoA-transferase (Succinyl-CoA: acetoacetate) (EC 2.8.3.5), encoded by (WP_055738615.1 and WP_055738616.1) or (WP_055739364.1 and WP_055739365.1).
Subsystem: Central Metabolism

- D-Glucose 6-phosphate -> 1D-myo-Inositol 1-phosphate in the cytosol. Myo Inositol 1 phosphate synthase (EC 5.5.1.4), encoded by WP_055741546.1.
Subsystem: Inositol phosphate metabolism

- CoA + NAD+ + Propanal <-> H+ + NADH + Propanoyl-CoA in the cytosol. Methylmalonate-semialdehyde dehydrogenase (propanol) (EC 1.2.1.87), encoded by WP_055738216.1.
Subsystem: 1 2 Propanediol Catabolism

- CoA + Malonate semialdehyde + NAD+ -> Acetyl-CoA + CO2 + NADH in the cytosol. Methylmalonate-semialdehyde dehydrogenase (malonic semialdehyde) (EC 1.2.1.27), encoded by WP_055738216.1.
Subsystem: Inositol Metabolism

- 3 H2O + 3 NADP+ + Methanethiol <-> 4 H+ + Methanesulfonate + 3 NADPH in the cytosol. Metanesulfonate reductase  NADPH2 (EC 1.8.2.2), no gene assigned.
Subsystem: Sulfur metabolism

- H+ + 5,10-Methylenetetrahydrofolate + 2 NADH + Ferredoxin (oxidized form 4:2) <-> 5-Methyltetrahydrofolate + 2 NAD+ + Ferredoxin (reduced form 4:2) in the cytosol. 5,10-methylenetetrahydrofolate reductase (Ferredoxin) Electron bifurcating, no gene assigned.
Subsystem: Wood Ljungadhl Pathway

- H+ + Nicotinate + 5-Phospho-alpha-D-ribose 1-diphosphate -> Nicotinate D-ribonucleotide + Diphosphate in the cytosol. NAPRTase (EC 2.4.2.11), encoded by WP_055740029.1.
Subsystem: Nicotinate and nicotinamide metabolism

- ATP + H2O -> ADP + H+ + Phosphate in the cytosol. Nucleoside-triphosphatase (ATP) (EC 3.6.4.9), encoded by WP_055739226.1 or WP_055740459.1 or WP_055741697.1.
- ATP + H2O -> ADP + H+ + Phosphate in the cytosol. ATP maintenance requirement (EC 3.6.1.15, 3.6.1.3, 3.6.1.5), spontaneous (no gene).
Subsystem: Biomass and maintenance functions

- ATP + Diphosphate -> ADP + Inorganic triphosphate in the cytosol. Polyphosphate kinase, no gene assigned.
Subsystem: Respiration

- H+ [extracellular space] + Phenylpropanoate [extracellular space] <-> H+ [cytosol] + Phenylpropanoate [cytosol]. 3-phenylpropionate transport via proton symport, reversible, encoded by WP_055741597.1.
Subsystem: Putative Transporters

- 399 H2O + Pullulan (n=1200 repeat units, alpha-1,4 and alph-1,6 bounds) -> 400 Maltotriose in the extracellular space. Pullulane hydrolysis by alpha-1,6 pullulanase and ?, encoded by WP_055741835.1.
Subsystem: Starch metabolism

- H2O + Raffinose -> D-Fructose + Melibiose in the cytosol. Raffinose hydrolyzing enzyme (EC 3.2.1.26), encoded by WP_055740015.1.
Subsystem: Raffinose Metabolism

- H2O + Raffinose -> D-Fructose + Melibiose in the periplasm. Raffinose hydrolase (EC 3.2.1.26), encoded by WP_055740015.1.
Subsystem: Alternate Carbon source

- ATP + D-Ribulose -> ADP + H+ + D-Ribulose 5-phosphate in the cytosol. RBK Dr (EC 2.7.1.16, 2.7.1.47), encoded by WP_055738559.1.
Subsystem: Pentose and glucuronate interconversions

- Pyruvate + L-Serine <-> L-Alanine + Hydroxypyruvate in the cytosol. Serine-pyruvate aminotransferase (EC 2.6.1.51), encoded by WP_083489364.1.
Subsystem: Alanine, aspartate and glutamate metabolism

- H+ + NADPH + Succinyl-CoA <-> CoA + NADP+ + Succinic semialdehyde in the cytosol. Succinyl-coA reductase (NADPH) (EC 1.2.1.76), encoded by WP_055739640.1.
Subsystem: Oxidoreduction of electron transfer metabolites

- ATP [cytosol] + H2O [cytosol] + Succinate [extracellular space] -> ADP [cytosol] + H+ [cytosol] + Phosphate [cytosol] + Succinate [cytosol]. Succinate transport via ABC system, encoded by WP_055740123.1.
Subsystem: SUCC transport

- Hydrogen peroxide + Reduced thioredoxin -> 2 H2O + Oxidized thioredoxin in the cytosol. Hydrogen peroxide reductase (thioredoxin) (EC 1.11.1.16), encoded by (WP_055738883.1 and WP_055740579.1) or (WP_055738883.1 and WP_055741912.1) or (WP_055739084.1 and WP_055741912.1).
Subsystem: Cofactor and Prosthetic Group Metabolism

- L-Allo-threonine -> Acetaldehyde + Glycine in the cytosol. L-allo-Threonine Aldolase (EC 4.1.2.5), no gene assigned.
- L-Threonine -> Acetaldehyde + Glycine in the cytosol. Threonine aldolase (EC 4.1.2.5), encoded by WP_055742088.1.
Subsystem: Glycine, serine, alanine, and threonine metabolism

- H2O + Thiamin -> 4-Amino-5-hydroxymethyl-2-methylpyrimidine + 4-Methyl-5-(2-hydroxyethyl)-thiazole + H+ in the cytosol. Thiaminase (EC 3.5.99.2), encoded by WP_055739990.1 or WP_055740083.1.
Subsystem: Thiamine metabolism

- H2O + UDP-N-acetyl-D-glucosamine -> N-Acetyl-D-mannosamine + H+ + UDP in the cytosol. UDP-N-acetyl-D-glucosamine 2-epimerase (Hydrolysis) (EC 5.1.3.7), encoded by WP_055741408.1.
Subsystem: Aminosugar metabolism